Predicted complex RHEB-SPATA19
Organism: Homo sapiens
Complex Portal accession: CPX-10605

Components:
RHEB (GTP-binding protein Rheb, UniProt Q15382)
SPATA19 (Spermatogenesis-associated protein 19, mitochondrial, UniProt Q7Z5L4)

hu.MAP: huMAP3_03958.1
Evidence: machine learning method evidence used in automatic assertion (ECO:0008004)